Pathway: Autophagy - other - Entamoeba histolytica
KEGG pathway ehi04136
Organism: Entamoeba histolytica (Eukaryotes > Protists > Amoebozoa > Entamoeba)
The steps and any description are KEGG's general ones. This genome's genes are matched to them by orthology.
Class: Cellular Processes > Transport and catabolism

Autophagy is a degradative pathway for the removal of cytoplasmic materials in eukaryotic cells, and is characterized by the formation of a double-membrane structure called the autophagosome, either in a housekeeping capacity or during stress and senescence. The process of autophagy could be divided into several stages: induction, vesicle nucleation, elongation and closure, and fusion and digestion. Most essential autophagic machineries are conserved throughout eukaryotes (see map04140 for animals and map04138 for fungi). This map is for other eukaryotes including plants and protists, where autophagy related genes (ATGs) play similar roles in the life cycle. However, autophagy has been relatively less studied in lower eukaryotes.

## Interactions and regulation (reference wiring, genes placed by orthology)
* 144.t00022 binds 177.t00028.
* The complex of 144.t00022 + 177.t00028 activates 91.t00032.
* 91.t00032 activates 16.t00005.
* 6.t00051 activates 1-Phosphatidyl-D-myo-inositol by phosphorylation.
* 191.t00004 binds 81.t00009.
* The complex of 191.t00004 + 81.t00009 indirectly activates 337.t00002/258.t00007.
* The complex of 191.t00004 + 81.t00009 activates 46.t00033.
* 46.t00033 activates 337.t00002/258.t00007.
* 168.t00008/EHI_141400 [ATG4] activates 337.t00002/258.t00007.
* 168.t00008/EHI_141400 [ATG4] inhibits the complex of 337.t00002/258.t00007 + Phosphatidylethanolamine.
* 65.t00026 activates 337.t00002/258.t00007.

## Genes
* 144.t00022 (EHI_040260): HEAT repeat domain containing protein [K07204]
* 177.t00028 (EHI_169320): phosphatidylinositol3-kinaseTor2 [K07203; EC 2.7.11.1]
* 91.t00032 (EHI_000740): hypothetical protein [K17606]
* 16.t00005 (EHI_011950): serine/threonine-protein phosphatase 2A catalytic subunit alpha isoform [K04382; EC 3.1.3.16]
* 18.t00047 (EHI_118060): hypothetical protein [K08334]
* 6.t00051 (EHI_096560): phosphatidylinositol 3-kinase [K00914; EC 2.7.1.137]
* 120.t00016 (EHI_044190): protein kinase with WD repeats [K08333; EC 2.7.11.1]
* 81.t00009 (EHI_022880): hypothetical protein [K08339]
* 191.t00004 (EHI_168370): WD domain containing protein [K17890]
* 65.t00026 (EHI_064700): autophagy protein apg7 [K08337]
* 46.t00033 (EHI_194330): autophagocytosis protein [K08343]
* 337.t00002 (EHI_130660): microtubule associated protein [K08341]
* 258.t00007 (EHI_172140): hypothetical protein [K08341]
* 168.t00008 (EHI_058500): peptidase, C54 family [K08342; EC 3.4.22.-]
* EHI_141400: peptidase, C54 family [K08342; EC 3.4.22.-]
